Organism: Vanilla planifolia
Source: MapMan bin assignment (PLAZA 5.0)

Component (6):
HPP92_010585, HPP92_010527, HPP92_010304, HPP92_010538, HPP92_010546, HPP92_010638

Component (1):
HPP92_006117

MapMan bin: RNA processing > RNA modification > tRNA methylation > TRM8-TRM82 tRNA guanosine-methyltransferase complex
Identifier: 16.5.7.3
Parent bin: RNA processing > RNA modification > tRNA methylation
Child terms with annotated genes: RNA processing > RNA modification > tRNA methylation > TRM8-TRM82 tRNA guanosine-methyltransferase complex > component TRM8 (6); RNA processing > RNA modification > tRNA methylation > TRM8-TRM82 tRNA guanosine-methyltransferase complex > component TRM82 (1)
